XMP biosynthesis via de novo pathway in Pseudidiomarina insulisalsae

Class: Purine metabolism. Proteins placed by automatic annotation (unreviewed entries).

Sub-pathway: XMP from IMP
Step 1 of 1: IMP dehydrogenase (EC 1.1.1.205). Genes: guaB (CWI71_10210, A0A432YCX3)
  IMP + NAD(+) + H2O = XMP + NADH + H(+) [RHEA:11708]
